Organism: Physcomitrium patens
Source: MapMan bin assignment (MapMan store resource 542)

Genes assigned to this bin (6):
pp3c11_15230v3.1 pp3c12_17000v3.1 pp3c12_23160v3.1 pp3c19_5330v3.1 pp3c22_930v3.1 pp3c2_26170v3.1

MapMan bin: Multi-process regulation > phosphatidylinositol and inositol phosphate system > biosynthesis > inositol phosphate kinase activities > inositol polyphosphate kinase (ITPK)
Identifier: 27.6.1.5.3
Parent bin: Multi-process regulation > phosphatidylinositol and inositol phosphate system > biosynthesis > inositol phosphate kinase activities
